Organism: Calamus simplicifolius
Source: MapMan bin assignment (PLAZA 5.0)

Genes assigned to this bin (3):
- CALSI_Maker00007516
- CALSI_Maker00022817
- CALSI_Maker00021510

MapMan bin: Phytohormone action > jasmonic acid > biosynthesis > 13-lipoxygenase (LOX)
Identifier: 11.7.1.2
Parent bin: Phytohormone action > jasmonic acid > biosynthesis
